Organism: Marinicauda pacifica. Proteins placed by automatic annotation (unreviewed entries).

Member: anhydro-N-acetylmuramic acid kinase (EC 2.7.1.170). Genes: anmK (E5162_03690, A0A4S2HEA0)
  1,6-anhydro-N-acetyl-beta-muramate + ATP + H2O = N-acetyl-D-muramate 6-phosphate + ADP + H(+) [RHEA:24952]

Pathway: peptidoglycan recycling (cell wall biogenesis) in Marinicauda pacifica.
